Tricarboxylic acid cycle in Gossypium hirsutum

Class: Carbohydrate metabolism. Proteins placed by automatic annotation (unreviewed entries).

Sub-pathway: succinate from succinyl-CoA (ligase route)
Step 1 of 1: succinate--CoA ligase (ADP-forming) (EC 6.2.1.5). Genes: LOC107886890 (A0A1U8HR97), LOC107894049 (A0A1U8IFW4), LOC107909029 (A0A1U8JSX5), LOC107920651 (A0A1U8KTY8), LOC107952883 (A0A1U8NX82), LOC107952885 (A0A1U8NZQ7), LOC107954629 (A0A1U8P3M3), LOC107954628 (A0A1U8P673)
  succinate + ATP + CoA = succinyl-CoA + ADP + phosphate [RHEA:17661]

Sub-pathway: fumarate from succinate (eukaryal route)
Step 1 of 1: succinate dehydrogenase (EC 1.3.5.1). Genes: LOC107898491 (A0A1U8IU50), LOC107909390 (A0A1U8JQ20), LOC107920039 (A0A1U8KVH9), LOC107926498 (A0A1U8LE50), LOC107926744 (A0A1U8LF02), LOC107926496 (A0A1U8LHI6), LOC107934384 (A0A1U8M9R7), LOC107957094 (A0A1U8PCI3)
  a quinone + succinate = fumarate + a quinol [RHEA:40523]
